One subsystem of EMBL GEMs Sphingobacterium thalpophilum DSM 11723, a genome-scale metabolic model of Sphingobacterium thalpophilum DSM 11723: 3 reactions and 3 genes.
The model file names no subsystems; reactions are grouped by the subsystem or pathway that their identifiers have in BiGG, VMH, KEGG or MetaCyc, so a group may be only a fragment of its pathway.

1. Choline dehydrogenase, EC 1.1.1.1
   Choline + NAD+ => Betaine aldehyde + H+ + NADH  (cytosol)
   Genes: FGL37_RS09805

2. D amino acid oxidase, EC 1.4.3.3
   D-Alanine + H2O + O2 => Hydrogen peroxide + Ammonium + Pyruvate  (cytosol)
   Genes: FGL37_RS19930

3. G glutamyltransferase, EC 2.3.2.2
   L-Alanine + Reduced glutathione => Cys-Gly + 5 L Glutamyl L alanine  (cytosol)
   Genes: ggt

Subsystem: Other Amino Acid Metabolism